One subsystem of EMBL GEMs Nioella nitratireducens SSW136, a genome-scale metabolic model of Nioella nitratireducens SSW136: 17 reactions and 12 genes.
The model file names no subsystems; reactions are grouped by the subsystem or pathway that their identifiers have in BiGG, VMH, KEGG or MetaCyc, so a group may be only a fragment of its pathway.

- Acetyl-CoA + L-Homoserine <-> CoA + O Acetyl L homoserine in the cytosol. Homoserine O trans acetylase (EC 2.3.1.31), encoded by WP_071673406.1 or WP_071675206.1.
- Hydrogen sulfide + O Acetyl L homoserine -> Acetate + H+ + L-Homocysteine in the cytosol. O acetylhomoserine  thiol  lyase (EC 2.5.1.49), encoded by WP_071673406.1 or WP_071675245.1.
- S-Adenosyl-L-homocysteine + H2O <-> Adenosine + L-Homocysteine in the cytosol. Adenosylhomocysteinase (EC 3.3.1.1), encoded by WP_071673788.1.
- 5-Methyltetrahydrofolate + L-Homocysteine -> H+ + L-Methionine + 5,6,7,8-Tetrahydrofolate in the cytosol. Methionine synthase (EC 2.1.1.13), encoded by WP_071673319.1.
- ATP + H2O + L-Methionine -> S-Adenosyl-L-methionine + Phosphate + Diphosphate in the cytosol. Methionine adenosyltransferase (EC 2.5.1.6), encoded by WP_071672479.1.
- S-Adenosyl-L-methionine + Cytosine <-> S-Adenosyl-L-homocysteine + H+ + 5-Methylcytosine in the cytosol. Cytosine 5 methyltransferase (EC 2.1.1.37), no gene assigned.
- H2O + L-Methionine -> 2-Oxobutanoate + Ammonium + Methanethiol in the cytosol. Methionine g lyase (EC 4.4.1.11), encoded by WP_071675245.1.
- Hydrogen peroxide + L-Methionine -> H2O + L-Methionine Sulfoxide in the cytosol. Methionine oxidation (spontaneous), spontaneous (no gene).
- L-Methionine Sulfoxide + Reduced thioredoxin -> H2O + L-Methionine + Oxidized thioredoxin in the cytosol. L-methionine-S-oxide reductase (EC 1.8.4.14), encoded by WP_071675211.1 or (WP_071672533.1 and WP_071673800.1) or (WP_071672533.1 and WP_071675956.1).
- Hydrogen peroxide + L-Methionine -> H2O + L-methionine-R-sulfoxide in the cytosol. Methionine oxidation 2 (spontaneous), spontaneous (no gene).
- L-methionine-R-sulfoxide + Reduced thioredoxin -> H2O + L-Methionine + Oxidized thioredoxin in the cytosol. L-methionine-R-sulfoxide reductase (EC 1.8.4.14), encoded by WP_071674833.1 or WP_071675211.1 or (WP_071673800.1 and WP_071674833.1) or (WP_071674833.1 and WP_071675956.1).
- L-Cysteine + O Acetyl L homoserine -> Acetate + L-Cystathionine + H+ in the cytosol. Metb1 (EC 2.5.1.48), encoded by WP_071675245.1.
- L-Cystathionine + H2O -> L-Homocysteine + Ammonium + Pyruvate in the cytosol. Cystathionine b-lyase (EC 4.4.1.8), encoded by WP_071673406.1 or WP_071674547.1 or WP_071675245.1.
- L-Homoserine + Succinyl-CoA -> CoA + O-Succinyl-L-homoserine in the cytosol. Homoserine O-succinyltransferase (EC 2.3.1.46), encoded by WP_071675206.1.
- L-Cysteine + O-Succinyl-L-homoserine -> L-Cystathionine + H+ + Succinate in the cytosol. O-succinylhomoserine lyase (L-cysteine) (EC 2.5.1.48), encoded by WP_071673406.1 or WP_071675245.1.
- Hydrogen sulfide + O-Succinyl-L-homoserine -> H+ + L-Homocysteine + Succinate in the cytosol. O-succinylhomoserine lyase (H2S) (EC 2.5.1.48), encoded by WP_071673406.1 or WP_071675245.1.
- H2O + O-Succinyl-L-homoserine -> 2-Oxobutanoate + H+ + Ammonium + Succinate in the cytosol. O succinylhomoserine lyase  elimination   reversible (EC 4.2.99.9), encoded by WP_071675245.1.

Subsystem: Methionine Metabolism